Peptidoglycan biosynthesis in Actinomyces oricola
Subsystem of 206043.3 (emmamglass/ProbioticsAndWomensHealth), a genome-scale metabolic model of Actinomyces oricola. It holds 8 reactions and 10 genes.
The model file names no subsystems; reactions are grouped by the subsystem or pathway that their identifiers have in BiGG, VMH, KEGG or MetaCyc, so a group may be only a fragment of its pathway.
Identifiers like hmo:HM1_1592 are KEGG genes, often of other species, which seem to stand in for this genome's matching genes.

- UDP-N-acetylmuramoyl-L-alanyl-D-glutamyl-L-lysine + ATP + Ala-Ala <-> UDP-N-acetylmuramoyl-L-alanyl-D-glutamyl-L-lysyl-D-alanyl-D-alanine + ADP + Phosphate + H+ in the cytosol. Udp-N-Acetylmuramoyl-L-Alanyl-D-Glutamyl-L-Lysine:Alanyl-D-Alanine Ligase (Adp-Forming) (EC 6.3.2.10), encoded by hmo:HM1_1592 or upv:EJN92_15375 or avc:NCTC10951_01085.
- Bactoprenyl diphosphate + H2O -> Undecaprenylphosphate + Phosphate + 2 H+ in the cytosol. Undecaprenyl-diphosphate phosphohydrolase (EC 3.6.1.27), encoded by psed:DM292_00360 or asla:NCTC11923_00746 or actz:CWT12_03970.
- UDPMurAc(oyl-L-Ala-D-gamma-Glu-L-Lys-D-Ala-D-Ala) + Undecaprenylphosphate <-> MurAc(oyl-L-Ala-D-gamma-Glu-L-Lys-D-Ala-D-Ala)-diphospho- undecaprenol + UMP in the cytosol. Udpmurac(Oyl-L-Ala-D-Gamma-Glu-L-Lys-D-Ala-D-Ala):Undecaprenyl-Phosphate Phospho-N-Acetylmuramoyl-Pentapeptide-Transferase (EC 2.7.8.13), encoded by aos:AXE84_09600.
- Undecaprenylphosphate + UDP-N-acetylmuramoyl-L-alanyl-D-glutamyl-6-carboxy-L-lysyl-D-alanyl- D-alanine <-> UMP + Undecaprenyl-diphospho-N-acetylmuramoyl-L-alanyl-D-glutamyl-meso-2-6-diaminopimeloyl-D-alanyl-D-alanine in the cytosol. Udp-N-Acetylmuramoyl-L-Alanyl-Gamma-D-Glutamyl-Meso-2,6-Diaminopimeloyl-D-Alanyl-D-Alanine:Undecaprenyl-Phosphate Phospho-N-Acetylmuramoyl-Pentapeptide-Transferase (EC 2.7.8.13), encoded by aos:AXE84_09600.
- Undecaprenyl-diphospho-N-acetylmuramoyl-L-alanyl-D-glutamyl-meso-2-6-diaminopimeloyl-D-alanyl-D-alanine + UDP-N-acetylglucosamine <-> Undecaprenyl-diphospho-N-acetylmuramoyl--N-acetylglucosamine-L-ala-D-glu-meso-2-6-diaminopimeloyl-D-ala-D-ala + UDP in the cytosol. Udp-N-Acetyl-D-Glucosamine:Undecaprenyl-Diphospho-N-Acetylmuramoyl-L-Alanyl-Gamma-D-Glutamyl-Meso-2,6-Diaminopimeloyl-D-Alanyl-D-Alanine 4-Beta-N-Acetylglucosaminlytransferase (EC 2.4.1.227), encoded by lxy:O159_16300 or ssz:SCc_137 or aos:AXE84_09615.
- MurAc(oyl-L-Ala-D-gamma-Glu-L-Lys-D-Ala-D-Ala)-diphospho- undecaprenol + UDP-N-acetylglucosamine <-> Undecaprenyl-diphospho-N-acetylmuramoyl-(N-acetylglucosamine)-L-alanyl-gamma-D-glutamyl-L-lysyl-D-alanyl-D-alanine + UDP in the cytosol. Udp-N-Acetyl-D-Glucosamine:N-Acetyl-Alpha-D-Muramyl(Oyl-L-Ala-Gamma-D-Glu-L-Lys-D-Ala-D-Ala)-Diphosphoundecaprenol 4-Beta-N-Acetylglucosaminlytransferase (EC 2.4.1.227), encoded by lxy:O159_16300 or ssz:SCc_137 or aos:AXE84_09615.
- ATP + L-Lysine + UDP-N-acetylmuramoyl-L-alanyl-D-glutamate -> UDP-N-acetylmuramoyl-L-alanyl-gamma-D-glutamyl-L-lysine + ADP + Phosphate + H+ in the cytosol. UDP-N-acetylmuramoyl-L-alanyl-D-glutamate:L-lysine ligase (EC 6.3.2.7), no gene assigned.
- UDP-N-acetylmuramoyl-L-alanyl-gamma-D-glutamyl-L-lysine + ATP + Ala-Ala -> UDPMurAc(oyl-L-Ala-D-gamma-Glu-L-Lys-D-Ala-D-Ala) + ADP + Phosphate + H+ in the cytosol. UDP-N-acetylmuramoyl-L-alanyl-D-glutamyl-L-lysine:alanyl-D-alanine (EC 6.3.2.10), no gene assigned.